Glycerol degradation via glycerol kinase pathway in Opisthorchis viverrini

Class: Polyol metabolism. Proteins placed by automatic annotation (unreviewed entries).

Sub-pathway: sn-glycerol 3-phosphate from glycerol
Step 1 of 1: glycerol kinase (EC 2.7.1.30). Genes: T265_02631 (A0A074ZUB8), X801_10816 (A0A1S8WG15)
  glycerol + ATP = sn-glycerol 3-phosphate + ADP + H(+) [RHEA:21644]
